# Mineral absorption - Vulpes vulpes (red fox)
KEGG pathway vvp04978
Organism: Vulpes vulpes (red fox) (Eukaryotes > Animals > Mammals > Carnivora)
Projected from a reference pathway through KEGG orthologs, so not all of it need apply to this organism.
Class: Organismal Systems > Digestive system

## Interactions and regulation (reference wiring, genes placed by orthology)
  Key: -> activation, -| inhibition, => induced expression, =| repressed expression, --- binding, -+- dissociation, ..> indirect effect, -/- lost interaction, ... state change.
  Calcitriol --- VDR
  VDR => SLC34A3/SLC34A2/SLC34A1; TRPV6; S100G; ATP2B3 group (ATP2B3, ATP2B4, ATP2B1, ATP2B2); SLC8A3/SLC8A2/SLC8A1
  Calcium cation --- S100G
  S100G -+- Calcium cation
  SLC40A1 --- HEPH/HEPHL1
  Fe3+ --- TF/112932518 [TF]
  Copper --- ATOX1

## Genes
  HMOX1 (112929075): heme oxygenase 1 [K00510; EC 1.14.14.18]
  FTH1 (112911077): ferritin heavy chain [K00522; EC 1.16.3.1]
  FXYD2 (112920357): sodium/potassium-transporting ATPase subunit gamma isoform X1 [K01538]
  112910077: sodium/potassium-transporting ATPase subunit alpha-2 [K01539; EC 7.2.2.13]
  112910081: sodium/potassium-transporting ATPase subunit alpha-4 [K01539; EC 7.2.2.13]
  ATP1A1 (112916773): sodium/potassium-transporting ATPase subunit alpha-1 [K01539; EC 7.2.2.13]
  ATP1A3 (112931443): sodium/potassium-transporting ATPase subunit alpha-3 [K01539; EC 7.2.2.13]
  ATP1B1 (112923490): sodium/potassium-transporting ATPase subunit beta-1 [K01540]
  ATP1B2 (112924852): sodium/potassium-transporting ATPase subunit beta-2 [K01540]
  ATP1B4 (112934460): protein ATP1B4 isoform X1 [K01540]
  ATP1B3 (112934973): sodium/potassium-transporting ATPase subunit beta-3 [K01540]
  TRPV6 (112907067): transient receptor potential cation channel subfamily V member 6 [K04975]
  TRPM6 (112922062): transient receptor potential cation channel subfamily M member 6 [K04981; EC 2.7.11.1]
  TRPM7 (112920061): transient receptor potential cation channel subfamily M member 7 isoform X1 [K04982; EC 2.7.11.1]
  CLCN2 (112926266): chloride channel 2 [K05011]
  SLC6A19 (112935446): sodium-dependent neutral amino acid transporter B(0)AT1 [K05334]
  SLC8A3 (112927220): sodium/calcium exchanger 3 isoform X1 [K05849]
  SLC8A2 (112931343): sodium/calcium exchanger 2 [K05849]
  SLC8A1 (112935294): sodium/calcium exchanger 1 isoform X1 [K05849]
  ATP2B3 (112911488): plasma membrane calcium-transporting ATPase 3 isoform X1 [K05850; EC 7.2.2.10]
  ATP2B4 (112914411): plasma membrane calcium-transporting ATPase 4 isoform X1 [K05850; EC 7.2.2.10]
  ATP2B1 (112914901): plasma membrane calcium-transporting ATPase 1 isoform X1 [K05850; EC 7.2.2.10]
  ATP2B2 (112933678): plasma membrane calcium-transporting ATPase 2 [K05850; EC 7.2.2.10]
  ATOX1 (112927069): copper chaperone [K07213]
  CYBRD1 (112916416): cytochrome b reductase 1 [K08370; EC 7.2.1.3]
  VDR (112921079): vitamin D3 receptor [K08539]
  SLC9A3 (112935440): solute carrier family 9 (sodium/hydrogen exchanger), member 3 [K12040]
  112916874: ferritin light chain [K13625]
  FTL (112931380): ferritin light chain [K13625]
  SLC26A3 (112908576): chloride anion exchanger [K14078]
  112907491: LOW QUALITY PROTEIN: sodium/glucose cotransporter 1-like [K14158]
  SLC5A1 (112909860): sodium/glucose cotransporter 1 [K14158]
  SLC46A1 (112933156): MFS transporter, PCFT/HCP family, solute carrier family 46 (folate transporter), member 1 [K14613]
  SLC34A3 (112911400): sodium-dependent phosphate transport protein 2C isoform X1 [K14683]
  SLC34A2 (112923202): sodium-dependent phosphate transport protein 2B [K14683]
  SLC34A1 (112925502): sodium-dependent phosphate transport protein 2A isoform X1 [K14683]
  SLC40A1 (112922821): solute carrier family 40 (iron-regulated transporter), member 1 [K14685]
  SLC31A1 (112922990): solute carrier family 31 (copper transporter), member 1 [K14686]
  SLC30A1 (112907139): solute carrier family 30 (zinc transporter), member 1 [K14688]
  SLC26A9 (112914540): solute carrier family 26 (sulfate anion transporter), member 9 [K14706]
  SLC39A4 (112911172): zinc transporter ZIP4 [K14710]
  S100G (112919146): protein S100-G [K14734]
  HEPH (112911217): hephaestin isoform X1 [K14735; EC 1.16.3.1]
  HEPHL1 (112915762): hephaestin-like protein 1 [K14735; EC 1.16.3.1]
  112932518: serotransferrin-like [K14736]
  TF (112932519): serotransferrin isoform X1 [K14736]
  STEAP1 (112935085): metalloreductase STEAP1 [K14737; EC 1.16.1.-]
  STEAP2 (112935072): metalloreductase STEAP2 [K14738; EC 1.16.1.-]
  ATP7A (112909185): copper-transporting ATPase 1 [K17686; EC 7.2.2.8]
  ATP7B (112910836): copper-transporting ATPase 2 isoform X1 [K17686; EC 7.2.2.8]
  112925310: LOW QUALITY PROTEIN: copper-transporting ATPase 2-like [K17686; EC 7.2.2.8]
  SLC11A2 (112921138): natural resistance-associated macrophage protein 2 isoform X1 [K21398]
  HMOX2 (112923276): heme oxygenase 2 [K21418; EC 1.14.14.18]
